Organism: Olea europaea
Source: MapMan bin assignment (PLAZA 5.0)

Genes assigned to this bin (2):
- Oeu001286.1
- Oeu002986.1

MapMan bin: Protein modification > phosphorylation > TKL protein kinase superfamily > RLCK-VIII receptor-like protein kinase families > receptor-like protein kinase (RLCK-VIII-sis)
Identifier: 18.4.1.38.2
Parent bin: Protein modification > phosphorylation > TKL protein kinase superfamily > RLCK-VIII receptor-like protein kinase families
